Organism: Thermomonas haemolytica. Proteins placed by automatic annotation (unreviewed entries).

Sub-pathway: N(2)-acetyl-L-ornithine from L-glutamate
Step 2 of 4: acetylglutamate kinase (EC 2.7.2.8). Genes: EDC34_101317 (A0A4R3N983)
  N-acetyl-L-glutamate + ATP = N-acetyl-L-glutamyl 5-phosphate + ADP [RHEA:14629]
Step 3 of 4: N-acetyl-gamma-glutamyl-phosphate reductase (EC 1.2.1.38). Genes: argC (EDC34_101316, A0A4R3NFH2)
  N-acetyl-L-glutamate 5-semialdehyde + phosphate + NADP(+) = N-acetyl-L-glutamyl 5-phosphate + NADPH + H(+) [RHEA:21588]
Step 4 of 4: acetylornithine transaminase (EC 2.6.1.11). Genes: argD (EDC34_108117, A0A4R3N131)
  N(2)-acetyl-L-ornithine + 2-oxoglutarate = N-acetyl-L-glutamate 5-semialdehyde + L-glutamate [RHEA:18049]

Sub-pathway: carbamoyl phosphate from bicarbonate
Step 1 of 1: carbamoyl-phosphate synthase (glutamine-hydrolyzing) (EC 6.3.5.5). Genes: carA (EDC34_10630, A0A4R3N2A4)
  hydrogencarbonate + L-glutamine + 2 ATP + H2O = carbamoyl phosphate + L-glutamate + 2 ADP + phosphate + 2 H(+) [RHEA:18633]
  L-glutamine + H2O = L-glutamate + NH4(+) [RHEA:15889]
Step 1 of 1: carbamoyl-phosphate synthase (glutamine-hydrolyzing) (EC 6.3.5.5); carbamoyl-phosphate synthase (ammonia) (EC 6.3.4.16). Genes: carB (EDC34_10631, A0A4R3N4N7)
  hydrogencarbonate + L-glutamine + 2 ATP + H2O = carbamoyl phosphate + L-glutamate + 2 ADP + phosphate + 2 H(+) [RHEA:18633]
  hydrogencarbonate + NH4(+) + 2 ATP = carbamoyl phosphate + 2 ADP + phosphate + 2 H(+) [RHEA:18029]

Sub-pathway: L-arginine from L-ornithine and carbamoyl phosphate
Step 3 of 3: argininosuccinate lyase (EC 4.3.2.1). Genes: argH (EDC34_101315, A0A4R3N9B6)
  2-(N(omega)-L-arginino)succinate = fumarate + L-arginine [RHEA:24020]

Not placed at a step:
Member: N-acetylornithine carbamoyltransferase (EC 2.1.3.9). Genes: argF' (EDC34_101320, A0A4R3NFF8)
  N(2)-acetyl-L-ornithine + carbamoyl phosphate = N(2)-acetyl-L-citrulline + phosphate + H(+) [RHEA:18609]
Member. Genes: argE' (EDC34_101318, A0A4R3NBC0)
  N(2)-acetyl-L-citrulline + H2O = L-citrulline + acetate [RHEA:61092]
Other members. Genes: EDC34_101319 (A0A4V6P032)

Pathway: L-arginine biosynthesis (amino-acid biosynthesis) in Thermomonas haemolytica.
